Clusters of the STRING functional association network
Organism: Ornithorhynchus anatinus

Purine phosphoribosyltransferase activity, and NAD/GMP synthase: APRT, PDE5A, GMPR, HPRT1, GMPS
cAMP catabolic process: PDE4B, PDE7A-2, PDE10A, PDE7B, PDE4D, PDE8A, PDE4A
Thiamine metabolism, and Ribonucleoside-diphosphate reductase activity: LOC100092015, NME7, F6QFG1_ORNAN, AK9, F6QF20_ORNAN, RRM2B, RRM2, AK2, AK4, NME1, NME2, AK7, TPK1, AK5, RRM1, ADK, AK8, AK1, NTPCR
Ribonucleoside-diphosphate reductase activity, and UTP biosynthetic process: NME7, F6QFG1_ORNAN, AK9, F6QF20_ORNAN, RRM2B, RRM2, NME1, NME2, RRM1, NTPCR
Ribonucleoside-diphosphate reductase activity, and Nucleoside diphosphate kinase, active site: RRM2B, RRM2, NME1, NME2, RRM1
Thiamine metabolism: LOC100092015, AK2, AK4, AK7, AK5, ADK, AK8, AK1
Heme NO-binding: PDE11A, GUCY1A2, F6W653_ORNAN, GUCY1A1, GUCY1B1
Pyrimidine nucleoside monophosphate metabolic process, and Thymidylate kinase: DUT, F7ETA7_ORNAN, UPP1, TK1, DPYD, UCKL1, UCK2, F6X611_ORNAN, CEP44, HELB, DCTD, DTYMK, TYMS, DCTPP1, DCK, UCK1, CMPK2, K7EB91_ORNAN, K7EH62_ORNAN, TYMP
UMP salvage, and Glycosyl transferase family, a/b domain: UPP1, DPYD, UCKL1, UCK2, F6X611_ORNAN, HELB, UCK1, K7EB91_ORNAN, K7EH62_ORNAN, TYMP
Thymidine phosphorylase activity, and Dihydroorotate dehydrogenase: UPP1, DPYD, HELB, K7EB91_ORNAN, TYMP
CTP salvage: UCKL1, UCK2, F6X611_ORNAN, UCK1, K7EH62_ORNAN
Pyrimidine deoxyribonucleotide biosynthetic process, and DNA synthesis: DUT, F7ETA7_ORNAN, TK1, DCTD, DTYMK, TYMS
Nucleoside monophosphate phosphorylation, and Dpy-30 motif: AK3, MPP4, MPP2, F6Q864_ORNAN, CARD14, F6SXZ2_ORNAN, NME5, F7CLS4_ORNAN, CMPK1, F6SPL9_ORNAN, K7EA73_ORNAN, K7ED64_ORNAN
Ribonucleoside diphosphate biosynthetic process, and Dpy-30 motif: AK3, CARD14, F6SXZ2_ORNAN, NME5, F7CLS4_ORNAN, CMPK1, F6SPL9_ORNAN
Mixed, incl. Adenosine deaminase activity, and IMP dehydrogenase activity: F6Y117_ORNAN, NT5E, IMPDH1, SND1, F7AK06_ORNAN, F6YWN0_ORNAN, F7A459_ORNAN, DALRD3, ADAT3, ADARB2, ADAT1, ADA, EPHX2, IMPDH2, F6ZLR8_ORNAN, F7FJA9_ORNAN, ADAT2, K7E8H2_ORNAN
Mixed, incl. Purine salvage, and tRNA C3-cytosine methylation: F6Y117_ORNAN, NT5E, F7AK06_ORNAN, F7A459_ORNAN, DALRD3, ADAT3, ADAT1, ADA, EPHX2, F6ZLR8_ORNAN, F7FJA9_ORNAN, ADAT2, K7E8H2_ORNAN
Adenosine deaminase domain, and Guanosine phosphorylase activity: F7AK06_ORNAN, ADA, EPHX2, F7FJA9_ORNAN, K7E8H2_ORNAN
Voltage gated Potassium channels: F7EG72_ORNAN, KCNG3, KCNB1, KCNAB2, KCNV1, F7F668_ORNAN, F6SK40_ORNAN, KCNA4, KCNG4, F7DXY8_ORNAN, F6VIL0_ORNAN, KCNV2, KCNAB1, KCNB2, K7EER9_ORNAN
Nicotinate and nicotinamide metabolism, and Nicotinate-nucleotide diphosphorylase (carboxylating) activity: NMNAT2, F6YZQ8_ORNAN, F7ACV0_ORNAN, NAMPT, NNMT, F6UXS5_ORNAN, SIRT3, SIRT4, LOC100074634, F7C4R9_ORNAN, NUDT12, SIRT5, SIRT6, NADSYN1, F6T1Y8_ORNAN, NMRK2, NNT, NUDT15, NMRK1, F6SJP1_ORNAN, BST1, K7E8A3_ORNAN, K7EA76_ORNAN, NMNAT1, ISOC2
Nicotinate and nicotinamide metabolism: NMNAT2, NAMPT, NNMT, F6UXS5_ORNAN, SIRT3, SIRT4, LOC100074634, NUDT12, SIRT5, SIRT6, NADSYN1, NMRK2, NMRK1, BST1, NMNAT1
Sir2 family, and NAD/GMP synthase: SIRT3, SIRT4, NUDT12, SIRT5, SIRT6, NADSYN1
Delayed rectifier potassium channel activity, and Juxtaparanode region of axon: F7EG72_ORNAN, KCNG3, KCNB1, F7F668_ORNAN, F6SK40_ORNAN, KCNG4, F7DXY8_ORNAN, KCNAB1, KCNB2, K7EER9_ORNAN
Ribosylnicotinamide kinase activity, and Pyridine nucleotide biosynthesis: NMNAT2, NAMPT, LOC100074634, NMRK2, NMRK1, NMNAT1
Kv2 voltage-gated K+ channel, and Potassium channel, voltage dependent, Kv9: KCNG3, KCNB1, F7F668_ORNAN, F7DXY8_ORNAN, KCNB2
Mixed, incl. Nicotinate-nucleotide diphosphorylase (carboxylating) activity, and Cytidyltransferase-like domain: F7ACV0_ORNAN, NUDT15, F6SJP1_ORNAN, K7E8A3_ORNAN, K7EA76_ORNAN, ISOC2
Mixed, incl. Riboflavin metabolism, and Phosphate transport: SLC20A2, NUDT13, ACP1, F6UAF3_ORNAN, SLC20A1, CPPED1, F7EH46_ORNAN, RFK, F6U2W8_ORNAN, ACP5, HDDC2, FLAD1
Riboflavin metabolism: ACP1, F6UAF3_ORNAN, RFK, ACP5, FLAD1
Mixed, incl. Heme metabolic process, and Copper ion transport: HEPH, CP, ALAS2, NARS2, FECH, HMBS, ATP7A, HMOX2, SLC11A2, LOC100074860, F6VKN3_ORNAN, SLC25A28, F7EXY8_ORNAN, F6WZQ9_ORNAN, CPOX, SLC25A37, PDK2, GNMT, PDK1, PRELID3B, ALAD, DAO, F6SKA4_ORNAN, JOSD1, BLVRA, PRELID3A, HMOX1, CMBL, HEPHL1, PIPOX, F7E6U2_ORNAN, GADD45B, F7C8C2_ORNAN, SLC40A1, F6YA92_ORNAN, ATP7B, F7C3G9_ORNAN, EDIL3, ALAS1, SLC25A38, F6W724_ORNAN, F7GE90_ORNAN, HEMK1, F6QJE3_ORNAN, K7E6I7_ORNAN, K7E710_ORNAN, K7E842_ORNAN, K7E9N6_ORNAN, K7EAS9_ORNAN, K7EAZ6_ORNAN, K7EBJ0_ORNAN, UROS, K7ECI1_ORNAN, K7EDU6_ORNAN, K7EF74_ORNAN, GCAT, PDK3
Mixed, incl. Heme metabolic process, and Copper ion transport: HEPH, CP, ALAS2, NARS2, FECH, HMBS, ATP7A, HMOX2, SLC11A2, LOC100074860, F6VKN3_ORNAN, SLC25A28, F7EXY8_ORNAN, CPOX, SLC25A37, GNMT, ALAD, DAO, F6SKA4_ORNAN, BLVRA, HMOX1, HEPHL1, PIPOX, F7C8C2_ORNAN, SLC40A1, F6YA92_ORNAN, ATP7B, EDIL3, ALAS1, SLC25A38, F6W724_ORNAN, F7GE90_ORNAN, HEMK1, F6QJE3_ORNAN, K7E6I7_ORNAN, K7E710_ORNAN, K7E9N6_ORNAN, K7EAZ6_ORNAN, K7EBJ0_ORNAN, UROS, K7ECI1_ORNAN, K7EDU6_ORNAN, GCAT
Mixed, incl. Copper ion transport, and Ferrous iron transmembrane transporter activity: HEPH, CP, NARS2, FECH, ATP7A, SLC11A2, F6VKN3_ORNAN, SLC25A28, F7EXY8_ORNAN, SLC25A37, F6SKA4_ORNAN, HMOX1, HEPHL1, F7C8C2_ORNAN, SLC40A1, F6YA92_ORNAN, ATP7B, EDIL3, F6W724_ORNAN, F7GE90_ORNAN, K7E710_ORNAN, K7E9N6_ORNAN, K7ECI1_ORNAN, K7EDU6_ORNAN
Copper ion transport, and Regulation of transcription from RNA polymerase II promoter in response to iron: HEPH, CP, FECH, ATP7A, F6VKN3_ORNAN, HMOX1, HEPHL1, F7C8C2_ORNAN, SLC40A1, F6YA92_ORNAN, ATP7B, EDIL3, F6W724_ORNAN, F7GE90_ORNAN, K7E710_ORNAN, K7E9N6_ORNAN, K7EDU6_ORNAN
Copper ion transport, and Ferroportin1 (FPN1): ATP7A, F6VKN3_ORNAN, HEPHL1, F7C8C2_ORNAN, SLC40A1, F6YA92_ORNAN, ATP7B, EDIL3, F6W724_ORNAN, K7E710_ORNAN, K7EDU6_ORNAN
Copper ion export, and Multicopper oxidase: ATP7A, HEPHL1, ATP7B, EDIL3, F6W724_ORNAN, K7E710_ORNAN
Ferroportin1 (FPN1), and Ferroxidase activity: F6VKN3_ORNAN, F7C8C2_ORNAN, SLC40A1, F6YA92_ORNAN, K7EDU6_ORNAN
Multicopper oxidase, and Heme oxygenase: HEPH, CP, FECH, HMOX1, F7GE90_ORNAN, K7E9N6_ORNAN
Heme metabolic process, and Threonine catabolic process: ALAS2, HMBS, HMOX2, LOC100074860, CPOX, GNMT, ALAD, DAO, BLVRA, PIPOX, ALAS1, SLC25A38, HEMK1, F6QJE3_ORNAN, K7E6I7_ORNAN, K7EAZ6_ORNAN, K7EBJ0_ORNAN, UROS, GCAT
Heme metabolic process, and protein-(glutamine-N5) methyltransferase activity: HMBS, HMOX2, CPOX, ALAD, BLVRA, SLC25A38, HEMK1, K7E6I7_ORNAN, K7EAZ6_ORNAN, K7EBJ0_ORNAN, UROS
Protoporphyrinogen IX biosynthetic process, and protein-(glutamine-N5) methyltransferase activity: HMBS, CPOX, ALAD, HEMK1, K7EAZ6_ORNAN, UROS
N-succinyltransferase activity, and D-serine metabolic process: ALAS2, GNMT, DAO, PIPOX, ALAS1
Pyruvate dehydrogenase (acetyl-transferring) kinase activity, and PRELI-like family: F6WZQ9_ORNAN, PDK2, PDK1, PRELID3B, JOSD1, PRELID3A, CMBL, F7E6U2_ORNAN, F7C3G9_ORNAN, K7E842_ORNAN, PDK3
